Organism: Stachybotrys chartarum IBT 7711. Proteins placed by automatic annotation (unreviewed entries).

Sub-pathway: AMP from adenine
Step 1 of 1: adenine phosphoribosyltransferase (EC 2.4.2.7). Genes: S7711_00966 (A0A084B0R5)
  AMP + diphosphate = 5-phospho-alpha-D-ribose 1-diphosphate + adenine [RHEA:16609]

Sub-pathway: AMP from adenosine
Step 1 of 1: adenosine kinase (EC 2.7.1.20). Genes: S7711_05703 (A0A084AVR0)
  adenosine + ATP = AMP + ADP + H(+) [RHEA:20824]

Pathway: AMP biosynthesis via salvage pathway (purine metabolism) in Stachybotrys chartarum IBT 7711.
